7-cyano-7-deazaguanine biosynthesis in Arthrobacter cupressi

Class: Purine metabolism. Proteins placed by automatic annotation (unreviewed entries).

Member: 6-carboxytetrahydropterin synthase (EC 4.1.2.50). Genes: SAMN05216555_11335 (A0A1G8V3E6)
  7,8-dihydroneopterin 3'-triphosphate + H2O = 6-carboxy-5,6,7,8-tetrahydropterin + triphosphate + acetaldehyde + 2 H(+) [RHEA:27966]
